AMP biosynthesis via de novo pathway in Odoribacter laneus YIT 12061

Class: Purine metabolism. Proteins placed by automatic annotation (unreviewed entries).

Sub-pathway: AMP from IMP
Step 1 of 2: adenylosuccinate synthase (EC 6.3.4.4). Genes: purA (HMPREF9449_01982, H1DJB0)
  IMP + L-aspartate + GTP = N(6)-(1,2-dicarboxyethyl)-AMP + GDP + phosphate + 2 H(+) [RHEA:15753]
Step 2 of 2: adenylosuccinate lyase (EC 4.3.2.2). Genes: HMPREF9449_01098 (H1DFR2)
  (2S)-2-[5-amino-1-(5-phospho-beta-D-ribosyl)imidazole-4-carboxamido]succinate = 5-amino-1-(5-phospho-beta-D-ribosyl)imidazole-4-carboxamide + fumarate [RHEA:23920]
  N(6)-(1,2-dicarboxyethyl)-AMP = fumarate + AMP [RHEA:16853]
